Organism: Dichanthelium oligosanthes
Source: PlantRegMap
Method: promoter scan with the factor's binding motif, no further support

Genes with the motif in their promoter (583):
Do000064.1, Do000085.1, Do000133.1, Do000147.1, Do000160.1, Do000241.1, Do000243.1, Do000265.1, Do000277.1, Do000294.1, Do000308.1, Do000314.1, Do000315.1, Do000457.1, Do000477.1, Do000501.1, Do000562.1, Do000565.1, Do000574.1, Do000579.1, Do000590.1, Do000930.1, Do000937.1, Do000967.1, Do000989.1,
Do001000.1, Do001062.1, Do001092.1, Do001221.1, Do001243.1, Do001272.1, Do001298.1, Do001313.1, Do001329.1, Do001426.1, Do001667.1, Do001688.1, Do001693.1, Do001740.1, Do001766.1, Do001848.1, Do001877.1, Do001938.1, Do001953.1, Do002122.1, Do002145.1, Do002187.1, Do002305.1, Do002371.1, Do002409.1,
Do002437.1, Do002498.1, Do002506.1, Do002567.1, Do002599.1, Do002666.1, Do002700.1, Do002926.1, Do002957.1, Do002970.1, Do002972.1, Do002996.1, Do003032.1, Do003040.1, Do003106.1, Do003116.1, Do003246.1, Do003256.1, Do003343.1, Do003399.1, Do003468.1, Do003606.1, Do003633.1, Do003810.1, Do003814.1,
Do004002.1, Do004052.1, Do004063.1, Do004133.1, Do004218.1, Do004246.1, Do004275.1, Do004279.1, Do004313.1, Do004399.1, Do004413.1, Do004418.1, Do004457.1, Do004469.1, Do004579.1, Do004588.1, Do004601.1, Do004678.1, Do004683.1, Do004765.1, Do004776.1, Do004894.1, Do004921.1, Do004937.1, Do004951.1,
Do004960.1, Do004973.1, Do005025.1, Do005118.1, Do005188.1, Do005201.1, Do005243.1, Do005282.1, Do005375.1, Do005491.1, Do005505.1, Do005521.1, Do005588.1, Do005694.1, Do005744.1, Do005759.1, Do005789.1, Do005793.1, Do006059.1, Do006081.1, Do006164.1, Do006165.1, Do006186.1, Do006252.1, Do006322.1,
Do006371.1, Do006433.1, Do006596.1, Do006690.1, Do006704.1, Do006924.1, Do006933.1, Do007211.1, Do007448.1, Do007510.1, Do007552.1, Do007570.1, Do007588.1, Do007591.1, Do007664.1, Do007678.1, Do007771.1, Do007787.1, Do007857.1, Do007882.1, Do007895.1, Do007990.1, Do008066.1, Do008100.1, Do008118.1,
Do008143.1, Do008199.1, Do008207.1, Do008230.1, Do008318.1, Do008384.1, Do008477.1, Do008509.1, Do008535.1, Do008575.1, Do008615.1, Do008633.1, Do008648.1, Do008686.1, Do008709.1, Do008807.1, Do009006.1, Do009013.1, Do009058.1, Do009294.1, Do009376.1, Do009428.1, Do009475.1, Do009535.1, Do009563.1,
Do009630.1, Do009643.1, Do009655.1, Do009694.1, Do009705.1, Do009895.1, Do009899.1, Do009940.1, Do010187.1, Do010297.1, Do010368.1, Do010384.1, Do010423.1, Do010424.1, Do010439.1, Do010452.1, Do010482.1, Do010561.1, Do010573.1, Do010582.1, Do010602.1, Do010639.1, Do010680.1, Do010872.1, Do010883.1,
Do010921.1, Do010996.1, Do010999.1, Do011073.1, Do011074.1, Do011144.1, Do011181.1, Do011302.1, Do011305.1, Do011306.1, Do011310.1, Do011393.1, Do011423.1, Do011503.1, Do011549.1, Do011670.1, Do011704.1, Do011818.1, Do011996.1, Do012005.1, Do012057.1, Do012151.1, Do012180.1, Do012261.1, Do012406.1,
Do012510.1, Do012645.1, Do012691.1, Do012731.1, Do012732.1, Do012733.1, Do012781.1, Do012784.1, Do012820.1, Do012836.1, Do012866.1, Do012893.1, Do012958.1, Do013013.1, Do013018.1, Do013042.1, Do013073.1, Do013104.1, Do013181.1, Do013225.1, Do013241.1, Do013370.1, Do013410.1, Do013457.1, Do013544.1,
Do013612.1, Do013619.1, Do013640.1, Do013755.1, Do013800.1, Do013885.1, Do013896.1, Do013975.1, Do014001.1, Do014162.1, Do014163.1, Do014183.1, Do014257.1, Do014331.1, Do014343.1, Do014411.1, Do014492.1, Do014543.1, Do014628.1, Do014691.1, Do014880.1, Do014887.1, Do014907.1, Do014954.1, Do015064.1,
Do015210.1, Do015254.1, Do015259.1, Do015311.1, Do015424.1, Do015467.1, Do015489.1, Do015511.1, Do015527.1, Do015748.1, Do015812.1, Do015853.1, Do015931.1, Do015950.1, Do015982.1, Do016020.1, Do016091.1, Do016109.1, Do016144.1, Do016185.1, Do016243.1, Do016286.1, Do016322.1, Do016399.1, Do016461.1,
Do016471.1, Do016506.1, Do016516.1, Do016525.1, Do016585.1, Do016595.1, Do016636.1, Do016715.1, Do016752.1, Do016780.1, Do016858.1, Do016900.1, Do016930.1, Do017189.1, Do017217.1, Do017226.1, Do017233.1, Do017295.1, Do017323.1, Do017480.1, Do017533.1, Do017570.1, Do017578.1, Do017620.1, Do017643.1,
Do017645.1, Do017699.1, Do017714.1, Do017754.1, Do017800.1, Do017831.1, Do017838.1, Do017874.1, Do017959.1, Do017965.1, Do017969.1, Do018026.1, Do018043.1, Do018045.1, Do018056.1, Do018063.1, Do018246.1, Do018260.1, Do018263.1, Do018282.1, Do018298.1, Do018316.1, Do018350.1, Do018356.1, Do018371.1,
Do018376.1, Do018413.1, Do018438.1, Do018455.1, Do018621.1, Do018622.1, Do018649.1, Do018657.1, Do018674.1, Do018796.1, Do018811.1, Do018837.1, Do018878.1, Do018912.1, Do018976.1, Do019124.1, Do019161.1, Do019171.1, Do019203.1, Do019364.1, Do019385.1, Do019540.1, Do019548.1, Do019657.1, Do019735.1,
Do019753.1, Do019819.1, Do019859.1, Do019861.1, Do019896.1, Do019897.1, Do019937.1, Do020010.1, Do020054.1, Do020095.1, Do020103.1, Do020116.1, Do020312.1, Do020360.1, Do020429.1, Do020542.1, Do020555.1, Do020567.1, Do020643.1, Do020681.1, Do020749.1, Do020765.1, Do020774.1, Do020779.1, Do020787.1,
Do020842.1, Do020955.1, Do021028.1, Do021118.1, Do021225.1, Do021228.1, Do021252.1, Do021279.1, Do021322.1, Do021325.1, Do021346.1, Do021411.1, Do021426.1, Do021442.1, Do021473.1, Do021480.1, Do021545.1, Do021577.1, Do021588.1, Do021673.1, Do021701.1, Do021719.1, Do021720.1, Do021807.1, Do021876.1,
Do021960.1, Do022006.1, Do022080.1, Do022178.1, Do022204.1, Do022285.1, Do022297.1, Do022368.1, Do022388.1, Do022429.1, Do022520.1, Do022564.1, Do022590.1, Do022593.1, Do022688.1, Do022753.1, Do022873.1, Do022929.1, Do023046.1, Do023049.1, Do023065.1, Do023101.1, Do023197.1, Do023279.1, Do023321.1,
Do023373.1, Do023468.1, Do023479.1, Do023507.1, Do023626.1, Do023680.1, Do023740.1, Do023751.1, Do023782.1, Do023816.1, Do023909.1, Do024002.1, Do024052.1, Do024053.1, Do024102.1, Do024190.1, Do024255.1, Do024332.1, Do024346.1, Do024467.1, Do024469.1, Do024517.1, Do024635.1, Do024644.1, Do024755.1,
Do024879.1, Do025006.1, Do025048.1, Do025124.1, Do025173.1, Do025233.1, Do025250.1, Do025278.1, Do025362.1, Do025384.1, Do025461.1, Do025502.1, Do025599.1, Do025659.1, Do025749.1, Do025786.1, Do025810.1, Do025859.1, Do025865.1, Do025977.1, Do025979.1, Do026003.1, Do026033.1, Do026067.1, Do026082.1,
Do026114.1, Do026131.1, Do026187.1, Do026216.1, Do026287.1, Do026363.1, Do026532.1, Do026541.1, Do026545.1, Do026569.1, Do026618.1, Do026644.1, Do026705.1, Do026742.1, Do026788.1, Do026813.1, Do026853.1, Do026884.1, Do026905.1, Do026916.1, Do027037.1, Do027114.1, Do027237.1, Do027314.1, Do027316.1,
Do027359.1, Do027438.1, Do027443.1, Do027444.1, Do027454.1, Do027481.1, Do027501.1, Do027505.1, Do027545.1, Do027602.1, Do027637.1, Do027750.1, Do027769.1, Do027774.1, Do027783.1, Do027860.1, Do027875.1, Do027986.1, Do028159.1, Do028165.1, Do028193.1, Do028204.1, Do028353.1, Do028412.1, Do028413.1,
Do028476.1, Do028637.1, Do028699.1, Do028700.1, Do028780.1, Do028784.1, Do028866.1, Do028891.1, Do028923.1, Do029033.1, Do029041.1, Do029056.1, Do029184.1, Do029185.1, Do029191.1, Do029192.1, Do029222.1, Do029223.1, Do029243.1, Do029305.1, Do029428.1, Do029449.1, Do029470.1, Do029495.1, Do029661.1,
Do029664.1, Do029795.1, Do029859.1, Do029888.1, Do029925.1, Do030098.1, Do030115.1, Do030140.1

Regulon: Do012467.1 targets
